Organism: Rattus norvegicus (translated from human by orthology)
Evidence: text mining, prediction, high-throughput screens or automatic expansion of pathway diagrams; not curated as such by hand

Text-mined or predicted regulation:
Transcription factors without a cited paper, each regulates transcription of [this gene product]: A0A8I5ZMQ8, Egr1, Foxa1, Prdm14, Runx1, Tfap2c [PAZAR, DoRothEA confidence D]

Target: A6KAM1
Identifier: A6KAM1